Assembly of active LPL and LIPC lipase complexes

Organism: Rattus norvegicus
Source: Reactome R-RNO-8963889; GO: plasma lipoprotein particle remodeling (GO:0034369)

Inferred computationally, by protein orthology, from the curated human pathway; names of forms and residue numbers follow that pathway's proteins.

References, PMID: 21666694, 21844202, 17088546, 30288870, 24909692, 7592670

Part of: Plasma lipoprotein remodeling

Steps, following the curated links (steps without a link are placed after those that make their inputs):

(1) LMF1,2 bind LIPC dimer
LMF1,2 [endoplasmic reticulum membrane] + LIPC dimer [endoplasmic reticulum lumen] → LIPC dimer:LMF1,2 [endoplasmic reticulum membrane]
Where:
  LMF1,2 = any of LMF1, LMF2
  LIPC dimer = complex of 2 LIPC
  LIPC dimer:LMF1,2 = complex of LMF1,2, LIPC dimer
References, PMID: 17994020, 9379936, 24909692
Followed by: step 2

(2) LMF1,2 transport LIPC dimer from ER lumen to extracellular region
LIPC dimer:LMF1,2 [endoplasmic reticulum membrane] → LMF1,2 [endoplasmic reticulum membrane] + LIPC dimer [extracellular region]
References, PMID: 17994020, 9379936, 24909692
Followed by: step 3

(3) LIPC dimer binds heparin
Heparins + LIPC dimer → LIPC dimer:heparin
Compartment: extracellular region
Where:
  LIPC dimer:heparin = complex of Heparins, LIPC dimer
References, PMID: 30288870
Followed by: step 4

(4) LIPC dimer hydrolyses TAG to DAG and FA
H2O + TAGs → DAGs + FAs
Compartment: extracellular region
Enzyme or catalyst: LIPC dimer:heparin, triacylglycerol lipase activity (EC 3.1.1.3)
Where:
  TAGs = triglyceride
  DAGs = diglyceride
  FAs = fatty acid
References, PMID: 15284087, 8485124, 1301939

(5) PCSK5 mediates dissociation of 2 x LPL from GPIHBP1:HSPG:LPL dimer
GPIHBP1:HSPG:LPL dimer [plasma membrane] → HSPG [plasma membrane] + Gpihbp1(21-184) [plasma membrane] + 2 LPL [extracellular region]
Enzyme or catalyst: PCSK5 [extracellular region], endopeptidase activity
Activated by: Angptl4 [extracellular region]
Where:
  GPIHBP1:HSPG:LPL dimer = complex of Gpihbp1(21-184), HSPG:LPL dimer
  HSPG:LPL dimer = complex of HSPG, LPL dimer
  HSPG = heparan sulfate proteoglycan
  LPL dimer = complex of 2 LPL
References, PMID: 22740495, 17088546

(6) HSPG binds LPL dimer
HSPG [plasma membrane] + LPL dimer [extracellular region] → HSPG:LPL dimer [plasma membrane]
References, PMID: 9136889, 7592670
Followed by: step 7, step 8

(7) GPIHBP1 binds HSPG:LPL dimer
Gpihbp1(21-184) + HSPG:LPL dimer → GPIHBP1:HSPG:LPL dimer
Compartment: plasma membrane
References, PMID: 17997385, 25387803, 19304573, 23020258, 21844202, 17883852
Leads on, in another pathway, to: chylomicron => TG-depleted chylomicron + 50 long-chain fatty acids + 50 diacylglycerols (in Chylomicron remodeling)

(8) PCSK6,FURIN mediate dissociation of 2 x LPL from GPIHBP1:HSPG:LPL dimer
GPIHBP1:HSPG:LPL dimer [plasma membrane] → HSPG [plasma membrane] + Gpihbp1(21-184) [plasma membrane] + 2 LPL [extracellular region]
Enzyme or catalyst: FURIN,PCSK6 [extracellular region], endopeptidase activity
Activated by: Angptl4 [extracellular region] | ANGPTL3:ANGPTL8 [extracellular region]
Where:
  FURIN,PCSK6 = any of FURIN, Pcsk6
  ANGPTL3:ANGPTL8 = complex of Angptl8, Angptl3
References, PMID: 20581395, 16109723, 26934667, 8020465, 10900462, 17088546, 26933753, 26934567, 24397894

(9) ANGPTL8 binds ANGPTL3
Angptl8 + Angptl3 → ANGPTL3:ANGPTL8
Compartment: extracellular region
References, PMID: 24960069, 22569073, 23150577

Members (11): Angptl3, Angptl4, Angptl8, Furin, Gpihbp1, Lipc, Lmf1, Lmf2, Lpl, Pcsk5, Pcsk6